One subsystem of Path2Models BMID000000140942, a genome-scale metabolic model of Ostreococcus tauri: 10 reactions and 7 genes.
The model assigns no subsystems; reactions are grouped by the KEGG pathway of their KEGG reaction, so a group may be only a fragment of its pathway. Arrows are two-way because the pipeline did not curate directions.

1. alpha-D-Glucose 1-phosphate 1,6-phosphomutase, EC 5.4.2.10, 5.4.2.2, 5.4.2.5, 5.4.2.6, 5.4.2.8
   alpha-D-glucose 6-phosphate(2-) <=> alpha-D-glucose 1-phosphate(2-)  (intracellular)
   Genes: OT_ostta15g02520
   KEGG R00959

2. ATP:D-tagatose-6-phosphate 1-phosphotransferase, EC 2.7.1.11, 2.7.1.144, 2.7.1.145, 2.7.1.56
   H(+) + D-tagatose 1,6-bisphosphate + ADP <=> ATP + D-tagatofuranose 6-phosphate(2-)  (intracellular)
   Genes: OT_ostta04g00380 or OT_ostta14g01830
   KEGG R03236

3. CTP:D-Tagatose 6-phosphate 1-phosphotransferase, EC 2.7.1.11
   2 H(+) + D-tagatose 1,6-bisphosphate + CDP <=> CTP(3-) + D-tagatofuranose 6-phosphate(2-)  (intracellular)
   Genes: OT_ostta04g00380 or OT_ostta14g01830
   KEGG R03237

4. UTP:D-Tagatose 6-phosphate 1-phosphotransferase, EC 2.7.1.11
   2 H(+) + D-tagatose 1,6-bisphosphate + UDP <=> UTP (3-) + D-tagatofuranose 6-phosphate(2-)  (intracellular)
   Genes: OT_ostta04g00380 or OT_ostta14g01830
   KEGG R03238

5. ITP:D-Tagatose 6-phosphate 1-phosphotransferase, EC 2.7.1.11
   2 H(+) + D-tagatose 1,6-bisphosphate + IDP <=> ITP(3-) + D-tagatofuranose 6-phosphate(2-)  (intracellular)
   Genes: OT_ostta04g00380 or OT_ostta14g01830
   KEGG R03239

6. Lactose galactohydrolase, EC 3.2.1.108, 3.2.1.23
   H2O + lactose <=> D-galactopyranose + alpha-D-glucose  (intracellular)
   Genes: OT_ostta07g03640
   KEGG R01678, R06098

7. ATP:D-galactose 1-phosphotransferase, EC 2.7.1.6
   H(+) + alpha-D-galactose 1-phosphate(2-) + ADP <=> ATP + D-galactopyranose  (intracellular)
   Genes: OT_ostta04g01480
   KEGG R01092

8. Galactan galactohydrolase, EC 3.2.1.23
   H2O + galactan <=> galactan + D-galactopyranose  (intracellular)
   Genes: OT_ostta07g03640
   KEGG R01105, R06202

9. UDP-glucose 4-epimerase, EC 5.1.3.2
   UDP-D-glucose(2-) <=> UDP-alpha-D-galactose  (intracellular)
   Genes: OT_ostta08g01570
   KEGG R00291

10. 1-alpha-D-Galactosyl-myo-inositol:sucrose 6-alpha-D-galactosyltransferase, EC 2.4.1.82
   myo-inositol + raffinose <=> sucrose + alpha-D-galactosyl-(1->3)-1D-myo-inositol  (intracellular)
   Genes: OT_ostta06g02320
   KEGG R02411, R06071

Subsystem: Galactose metabolism